Organism: Jannaschia seosinensis. Proteins placed by automatic annotation (unreviewed entries).

Sub-pathway: L-valine from pyruvate
Step 1 of 4: acetolactate synthase (EC 2.2.1.6). Genes: ilvH (JSE7799_03564, A0A0M7BG46), ilvI (JSE7799_03566, A0A0M7BHK2)
  2 pyruvate + H(+) = (2S)-2-acetolactate + CO2 [RHEA:25249]
Step 2 of 4: ketol-acid reductoisomerase (NADP(+)) (EC 1.1.1.86); ketol-acid reductoisomerase [NAD(P)(+)] (EC 1.1.1.383). Genes: ilvC (JSE7799_03838, A0A0M7BI94)
  (2R)-2,3-dihydroxy-3-methylbutanoate + NADP(+) = (2S)-2-acetolactate + NADPH + H(+) [RHEA:22068]
  (2R,3R)-2,3-dihydroxy-3-methylpentanoate + NADP(+) = (S)-2-ethyl-2-hydroxy-3-oxobutanoate + NADPH + H(+) [RHEA:13493]
Step 3 of 4: dihydroxy-acid dehydratase (EC 4.2.1.9). Genes: ilvD (JSE7799_01228, A0A0M7B992)
  (2R)-2,3-dihydroxy-3-methylbutanoate = 3-methyl-2-oxobutanoate + H2O [RHEA:24809]
  (2R,3R)-2,3-dihydroxy-3-methylpentanoate = (S)-3-methyl-2-oxopentanoate + H2O [RHEA:27694]
Step 4 of 4: branched-chain-amino-acid transaminase (EC 2.6.1.42). Genes: ilvE_3 (JSE7799_03469, A0A0M7BFV4)
  L-leucine + 2-oxoglutarate = 4-methyl-2-oxopentanoate + L-glutamate [RHEA:18321]
  L-valine + 2-oxoglutarate = 3-methyl-2-oxobutanoate + L-glutamate [RHEA:24813]
  L-isoleucine + 2-oxoglutarate = (S)-3-methyl-2-oxopentanoate + L-glutamate [RHEA:24801]

Pathway: L-valine biosynthesis (amino-acid biosynthesis) in Jannaschia seosinensis.
